A KEGG organism pathway
Organism: Corynebacterium afermentans subsp. lipophilum (Prokaryotes > Bacteria > Actinomycetota > Corynebacterium)
Projected from a reference pathway through KEGG orthologs, so not all of it need apply to this organism.

## Reaction sequence 1 (genes listed for only part of it)
1. CO2 + D-Ribulose 1,5-bisphosphate => 3-Phospho-D-glycerate. Reaction R00024. No gene is listed for this step.
2. 3-Phospho-D-glycerate => 3-Phospho-D-glyceroyl phosphate. ATP + 3-Phospho-D-glycerate <=> ADP + 3-Phospho-D-glyceroyl phosphate (R01512, EC 2.7.2.3). Catalysed by phosphoglycerate kinase: pgk (CAFEL_05965).
3. 3-Phospho-D-glyceroyl phosphate => D-Glyceraldehyde 3-phosphate. D-Glyceraldehyde 3-phosphate + Orthophosphate + NAD+ <=> 3-Phospho-D-glyceroyl phosphate + NADH + H+ (R01061, EC 1.2.1.12). Catalysed by glyceraldehyde 3-phosphate dehydrogenase (phosphorylating): gap1 (CAFEL_03540), gap2 (CAFEL_05970).
4. D-Glyceraldehyde 3-phosphate <=> Glycerone phosphate (R01015, EC 5.3.1.1). Catalysed by triosephosphate isomerase (TIM): tpiA (CAFEL_05960).
5. D-Glyceraldehyde 3-phosphate + Glycerone phosphate => D-Fructose 1,6-bisphosphate. D-Fructose 1,6-bisphosphate <=> Glycerone phosphate + D-Glyceraldehyde 3-phosphate (R01068, EC 4.1.2.13). Catalysed by fructose-bisphosphate aldolase, class II: fba (CAFEL_09730).
6. D-Fructose 1,6-bisphosphate => D-Fructose 6-phosphate. D-Fructose 1,6-bisphosphate + H2O <=> D-Fructose 6-phosphate + Orthophosphate (R00762, EC 3.1.3.11). Catalysed by fructose-1,6-bisphosphatase II: glpX (CAFEL_03875).
7. D-Fructose 6-phosphate + D-Glyceraldehyde 3-phosphate <=> D-Erythrose 4-phosphate + D-Xylulose 5-phosphate (R01067, EC 2.2.1.1). Catalysed by transketolase: tkt (CAFEL_05930).
8. D-Erythrose 4-phosphate + Glycerone phosphate => Sedoheptulose 1,7-bisphosphate. Sedoheptulose 1,7-bisphosphate <=> Glycerone phosphate + D-Erythrose 4-phosphate (R01829, EC 4.1.2.13). Catalysed by fructose-bisphosphate aldolase, class II: fba.
9. From the product of step 7: D-Erythrose 4-phosphate + D-Fructose 6-phosphate => Sedoheptulose 7-phosphate + D-Glyceraldehyde 3-phosphate. Sedoheptulose 7-phosphate + D-Glyceraldehyde 3-phosphate <=> D-Erythrose 4-phosphate + D-Fructose 6-phosphate (R08575, EC 2.2.1.2). Catalysed by transaldolase: tal (CAFEL_05935).
10. From the product of step 8: Sedoheptulose 1,7-bisphosphate => Sedoheptulose 7-phosphate. Reaction R01845. No gene is listed for this step.
11. Sedoheptulose 7-phosphate + D-Glyceraldehyde 3-phosphate <=> D-Ribose 5-phosphate + D-Xylulose 5-phosphate (R01641, EC 2.2.1.1). Catalysed by transketolase: tkt.
12. D-Ribose 5-phosphate <=> D-Ribulose 5-phosphate (R01056, EC 5.3.1.6). Catalysed by ribose 5-phosphate isomerase B: rpiB (CAFEL_08620).
13. From the product of step 11: D-Xylulose 5-phosphate => D-Ribulose 5-phosphate. D-Ribulose 5-phosphate <=> D-Xylulose 5-phosphate (R01529, EC 5.1.3.1). Catalysed by ribulose-phosphate 3-epimerase: rpe (CAFEL_06020).
14. D-Ribulose 5-phosphate => D-Ribulose 1,5-bisphosphate. Reaction R01523. No gene is listed for this step.

## Further reactions
Oxaloacetate => (S)-Malate. (S)-Malate + NAD+ <=> Oxaloacetate + NADH + H+ (R00342, EC 1.1.1.37). Catalysed by malate dehydrogenase: mdh (CAFEL_08510).

## Compounds on the reference map, across all species
H2O; CO2; Pyruvate; Oxaloacetate; L-Alanine; L-Aspartate; Phosphoenolpyruvate; D-Fructose 6-phosphate; Glycerone phosphate; D-Ribose 5-phosphate; D-Glyceraldehyde 3-phosphate; (S)-Malate; 3-Phospho-D-glycerate; D-Ribulose 5-phosphate; D-Xylulose 5-phosphate; 3-Phospho-D-glyceroyl phosphate; D-Erythrose 4-phosphate; D-Fructose 1,6-bisphosphate; Sedoheptulose 1,7-bisphosphate; D-Ribulose 1,5-bisphosphate; Sedoheptulose 7-phosphate

This pathway is Carbon fixation in photosynthetic organisms - Corynebacterium afermentans subsp. lipophilum.
KEGG pathway cafe00710
Class: Metabolism > Energy metabolism

## Related pathways
Glycolysis / Gluconeogenesis; Phenylalanine, tyrosine and tryptophan biosynthesis; Glyoxylate and dicarboxylate metabolism; Other carbon fixation pathways
